EMBL GEMs Stackebrandtia nassauensis DSM 44728: Nitrogen metabolism
Organism: Stackebrandtia nassauensis DSM 44728
6 reactions and 5 genes.
The model file names no subsystems; reactions are grouped by the subsystem or pathway that their identifiers have in BiGG, VMH, KEGG or MetaCyc, so a group may be only a fragment of its pathway.

1. Allantoinase (ALLTN), EC 3.5.2.5
   Allantoin + H2O → Allantoate + H+  (cytosol)
   Genes: WP_013017782.1 or WP_013017802.1

2. GLYCL 2 (GLYCL_2), EC 2.1.2.10
   CO2 + 5,10-Methylenetetrahydrofolate + NADH + Ammonium → Glycine + NAD+ + 5,6,7,8-Tetrahydrofolate  (cytosol)
   Genes: WP_013017085.1

3. Carboxylic acid dissociation (H2CO3D)
   CO2 + H2O ⇌ Carbonic acid  (cytosol)
   Genes: WP_013019285.1

4. Nitric oxide dioxygenase (NODOx), EC 1.14.12.17
   NADH + 2 Nitric oxide + 2 O2 → H+ + NAD+ + 2 Nitrate  (cytosol)
   Genes: WP_013021413.1

5. Nitric oxide dioxygenase (NODOy), EC 1.14.12.17
   NADPH + 2 Nitric oxide + 2 O2 → H+ + NADP+ + 2 Nitrate  (cytosol)
   Genes: WP_013021413.1

6. Ureidoglycolate hydrolase (UGLYCH), EC 3.5.3.19
   2 H+ + H2O + (-)-Ureidoglycolate → CO2 + Glyoxylate + 2 Ammonium  (cytosol)